Transport, Outer Membrane Porin in Neptunomonas antarctica S3 22
Subsystem of EMBL GEMs Neptunomonas antarctica S3 22, a genome-scale metabolic model of Neptunomonas antarctica S3 22. It holds 65 reactions and 2 genes.
The model file names no subsystems; reactions are grouped by the subsystem or pathway that their identifiers have in BiGG, VMH, KEGG or MetaCyc, so a group may be only a fragment of its pathway.

- O-Acetyl-L-serine [extracellular space] ⇌ O-Acetyl-L-serine [periplasm]. O-Acetyl-L-serine transport via diffusion (extracellular to periplasm), no gene assigned.
- Acetate [extracellular space] ⇌ Acetate [periplasm]. Acetate transport via diffusion (extracellular to periplasm), encoded by WP_054342939.1.
- Adenine [extracellular space] ⇌ Adenine [periplasm]. Adenine transport via diffusion (extracellular to periplasm), no gene assigned.
- L-Asparagine [extracellular space] ⇌ L-Asparagine [periplasm]. L-asparagine transport via diffusion (extracellular to periplasm), no gene assigned.
- Arsenite [extracellular space] ⇌ Arsenite [periplasm]. Arsenite transport via diffusion (extracellular to periplasm), no gene assigned.
- Butyrate (n-C4:0) [extracellular space] ⇌ Butyrate (n-C4:0) [periplasm]. Butyrate transport via diffusion (extracellular to periplasm), encoded by WP_054342939.1.
- Calcium [extracellular space] ⇌ Calcium [periplasm]. Calcium (Ca+2) transport via diffusion (extracellular to periplasm) (EC 3.6.3.8), encoded by WP_054342939.1.
- Cadmium [extracellular space] ⇌ Cadmium [periplasm]. Cadmium (Cd+2) transport via diffusion (extracellular to periplasm), encoded by WP_054342939.1.
- Choline [extracellular space] ⇌ Choline [periplasm]. Choline transport via diffusion (extracellular to periplasm), no gene assigned.
- Citrate [extracellular space] ⇌ Citrate [periplasm]. Citrate transport via diffusion (extracellular to periplasm), no gene assigned.
- Chloride [extracellular space] ⇌ Chloride [periplasm]. Chloride (Cl-1) transport via diffusion (extracellular to periplasm), encoded by WP_054342939.1.
- CO2 [extracellular space] ⇌ CO2 [periplasm]. CO2 transport via diffusion (extracellular to periplasm), encoded by WP_054342939.1.
- Co2+ [extracellular space] ⇌ Co2+ [periplasm]. Cobalt (Co+2) transport via diffusion (extracellular to periplasm), encoded by WP_054342939.1.
- Cu2+ [extracellular space] ⇌ Cu2+ [periplasm]. Copper (Cu+2) transport via diffusion (extracellular to periplasm), encoded by WP_054342939.1.
- Cu+ [extracellular space] ⇌ Cu+ [periplasm]. Copper (Cu+1) transport via diffusion (extracellular to periplasm), encoded by WP_054342939.1.
- D-Alanine [extracellular space] ⇌ D-Alanine [periplasm]. D-Alanine transport via diffusion (extracellular to periplasm), no gene assigned.
- Decanoate (n-C10:0) [extracellular space] ⇌ Decanoate (n-C10:0) [periplasm]. Decanoate transport via diffusion (extracellular to periplasm), no gene assigned.
- Ethanol [extracellular space] ⇌ Ethanol [periplasm]. Ethanol transport via diffusion (extracellular to periplasm), encoded by WP_054342939.1.
- Fe2+ [extracellular space] ⇌ Fe2+ [periplasm]. Iron (II) transport via diffusion (extracellular to periplasm), encoded by WP_054342939.1.
- Fe3+ [extracellular space] ⇌ Fe3+ [periplasm]. Iron (III) transport via diffusion (extracellular to periplasm), encoded by WP_054342939.1.
- Formate [extracellular space] ⇌ Formate [periplasm]. Formate transport via diffusion (extracellular to periplasm), encoded by WP_054342939.1.
- Sn-Glycero-3-phosphoethanolamine [extracellular space] ⇌ Sn-Glycero-3-phosphoethanolamine [periplasm]. Glycero-3-phosphoethanolamine transport via diffusion (extracellular to periplasm), no gene assigned.
- D-Glucuronate [extracellular space] ⇌ D-Glucuronate [periplasm]. D-glucuronat transport via diffusion (extracellular to periplasm), encoded by WP_054342939.1.
- Glycine betaine [extracellular space] ⇌ Glycine betaine [periplasm]. Glycine betaine transport via diffusion (extracellular to periplasm), no gene assigned.
- Glycerol [extracellular space] ⇌ Glycerol [periplasm]. Glycerol transport via diffusion (extracellular to periplasm), encoded by WP_054342939.1.
- Glycine [extracellular space] ⇌ Glycine [periplasm]. Glycine transport via diffusion (extracellular to periplasm), no gene assigned.
- H2O [extracellular space] ⇌ H2O [periplasm]. H2O transport via diffusion (extracellular to periplasm), encoded by WP_054342939.1 or WP_054343223.1 (can also be spontaneous).
- Hydrogen sulfide [extracellular space] ⇌ Hydrogen sulfide [periplasm]. H2s transport via diffusion (extracellular to periplasm), no gene assigned.
- H2 [extracellular space] ⇌ H2 [periplasm]. Hydrogen transport via diffusion (extracellular to periplasm), encoded by WP_054342939.1.
- L-Histidine [extracellular space] ⇌ L-Histidine [periplasm]. L-histidine transport via diffusion (extracellular to periplasm), no gene assigned.
- H+ [extracellular space] ⇌ H+ [periplasm]. Proton transport via diffusion (extracellular to periplasm), encoded by WP_054342939.1.
- Hexanoate (n-C6:0) [extracellular space] ⇌ Hexanoate (n-C6:0) [periplasm]. Hexanoate transport via diffusion (extracellular to periplasm), no gene assigned.
- Hypoxanthine [extracellular space] ⇌ Hypoxanthine [periplasm]. Hypoxanthine transport via diffusion (extracellular to periplasm), encoded by WP_054342939.1.
- L-Isoleucine [extracellular space] ⇌ L-Isoleucine [periplasm]. L-isoleucine transport via diffusion (extracellular to periplasm), encoded by WP_054342939.1.
- Potassium [extracellular space] ⇌ Potassium [periplasm]. Potassium transport via diffusion (extracellular to periplasm), encoded by WP_054342939.1.
- L-Leucine [extracellular space] ⇌ L-Leucine [periplasm]. L-leucine transport via diffusion (extracellular to periplasm), encoded by WP_054342939.1.
- L-Lysine [extracellular space] ⇌ L-Lysine [periplasm]. L-lysine transport via diffusion (extracellular to periplasm), encoded by WP_054342939.1.
- Methanol [extracellular space] ⇌ Methanol [periplasm]. Methanol transport via diffusion (extracellular to periplasm), encoded by WP_054342939.1.
- L-Methionine [extracellular space] ⇌ L-Methionine [periplasm]. L-methionine transport via diffusion (extracellular to periplasm), no gene assigned.
- Magnesium [extracellular space] ⇌ Magnesium [periplasm]. Magnesium (Mg+2) transport via diffusion (extracellular to periplasm), encoded by WP_054342939.1.
- Mn2+ [extracellular space] ⇌ Mn2+ [periplasm]. Manganese (Mn+2) transport via diffusion (extracellular to periplasm), encoded by WP_054342939.1.
- Molybdate [extracellular space] ⇌ Molybdate [periplasm]. Molybdate transport via diffusion (extracellular to periplasm), encoded by WP_054342939.1.
- Nitrous oxide [extracellular space] ⇌ Nitrous oxide [periplasm]. Nitrious oxide transport via diffusion (extracellular to periplasm), no gene assigned.
- Sodium [extracellular space] ⇌ Sodium [periplasm]. Sodium transport via diffusion (extracellular to periplasm), encoded by WP_054342939.1.
- Ammonium [extracellular space] ⇌ Ammonium [periplasm]. Ammonia transport via diffusion (extracellular to periplasm), encoded by WP_054342939.1 (can also be spontaneous).
- Nickel [extracellular space] ⇌ Nickel [periplasm]. Nickel transport via diffusion (extracellular to periplasm), encoded by WP_054342939.1.
- Nitrite [extracellular space] ⇌ Nitrite [periplasm]. Nitrite transport via diffusion (extracellular to periplasm), encoded by WP_054342939.1.
- Nitrate [extracellular space] ⇌ Nitrate [periplasm]. Nitrate transport via diffusion (extracellular to periplasm), encoded by WP_054342939.1.
- Nitric oxide [extracellular space] ⇌ Nitric oxide [periplasm]. Nitric oxide transport via diffusion (extracellular to periplasm), no gene assigned.
- Octanoate (n-C8:0) [extracellular space] ⇌ Octanoate (n-C8:0) [periplasm]. Octanoate transport via diffusion (extracellular to periplasm), no gene assigned.
- Phosphate [extracellular space] ⇌ Phosphate [periplasm]. Phosphate transport via diffusion (extracellular to periplasm), encoded by WP_054342939.1.
- Propionate (n-C3:0) [extracellular space] ⇌ Propionate (n-C3:0) [periplasm]. Propionate transport via diffusion, encoded by WP_054342939.1.
- Phenylpropanoate [extracellular space] ⇌ Phenylpropanoate [periplasm]. 3-phenylpropionate transport via diffusion (extracellular to periplasm), no gene assigned.
- L-Prolinylglycine [extracellular space] ⇌ L-Prolinylglycine [periplasm]. L-Prolinylglycine transport via diffusion (extracellular to periplasm), no gene assigned.
- Putrescine [extracellular space] ⇌ Putrescine [periplasm]. Putrescine transport via diffusion (extracellular to periplasm), no gene assigned.
- Pyruvate [extracellular space] ⇌ Pyruvate [periplasm]. Pyruvate transport via diffusion (extracellular to periplasm), encoded by WP_054342939.1.
- Sulfite [extracellular space] ⇌ Sulfite [periplasm]. Sulfite transport via diffusion (extracellular to periplasm), encoded by WP_054342939.1.
- Sulfate [extracellular space] ⇌ Sulfate [periplasm]. Sulfate transport via diffusion (extracellular to periplasm), encoded by WP_054342939.1.
- Succinate [extracellular space] ⇌ Succinate [periplasm]. Succinate transport via diffusion (extracellular to periplasm), no gene assigned.
- Taurine [extracellular space] ⇌ Taurine [periplasm]. Taurine transport via diffusion (extracellular to periplasm), encoded by WP_054342939.1.
- L-Threonine [extracellular space] ⇌ L-Threonine [periplasm]. L-threonine transport via diffusion (extracellular to periplasm), no gene assigned.
- Thiosulfate [extracellular space] ⇌ Thiosulfate [periplasm]. Thiosulfate transport via diffusion (extracellular to periplasm), encoded by WP_054342939.1.
- L-Valine [extracellular space] ⇌ L-Valine [periplasm]. L-valine transport via diffusion (extracellular to periplasm), encoded by WP_054342939.1.
- L-Xylulose [extracellular space] ⇌ L-Xylulose [periplasm]. L-xylulose transport via diffusion (extracellular to periplasm), no gene assigned.
- Zinc [extracellular space] ⇌ Zinc [periplasm]. Zinc (Zn+2) transport via diffusion (extracellular to periplasm), encoded by WP_054342939.1.